Organism: Lolium perenne
Source: MapMan bin assignment (PLAZA 5.0)

Genes assigned to this bin (6):
V3.Lp_chr7_0.1G12182, V3.Lp_chr3_0G10208, V3.Lp_chr3_0G7638, V3.Lp_chr7_0.1G8270, V3.Lp_chr1_0G19582, V3.Lp_chr1_0G19590

MapMan bin: Protein homeostasis > ubiquitin-proteasome system > N-degron pathways > Ac/N-degron pathway > Doa10 E3 ubiquitin ligase complex > E3 ubiquitin ligase component Doa10
Identifier: 19.2.1.1.1.1
Parent bin: Protein homeostasis > ubiquitin-proteasome system > N-degron pathways > Ac/N-degron pathway > Doa10 E3 ubiquitin ligase complex
